Protoporphyrin-IX biosynthesis in Eikenella corrodens CC92I

Class: Porphyrin-containing compound metabolism. Proteins placed by automatic annotation (unreviewed entries).

Sub-pathway: 5-aminolevulinate from L-glutamyl-tRNA(Glu)
Step 1 of 2: glutamyl-tRNA reductase (EC 1.2.1.70). Genes: hemA (HMPREF1177_01475, V7ID87)
  (S)-4-amino-5-oxopentanoate + tRNA(Glu) + NADP(+) = L-glutamyl-tRNA(Glu) + NADPH + H(+) [RHEA:12344]
Step 2 of 2: glutamate-1-semialdehyde 2,1-aminomutase (EC 5.4.3.8). Genes: hemL (HMPREF1177_01479, V7IBS3)
  (S)-4-amino-5-oxopentanoate = 5-aminolevulinate [RHEA:14265]

Sub-pathway: coproporphyrinogen-III from 5-aminolevulinate
Step 1 of 4: porphobilinogen synthase (EC 4.2.1.24). Genes: HMPREF1177_02003 (V7I964)
  2 5-aminolevulinate = porphobilinogen + 2 H2O + H(+) [RHEA:24064]
Step 2 of 4: hydroxymethylbilane synthase (EC 2.5.1.61). Genes: hemC (HMPREF1177_00895, V7IFQ9)
  4 porphobilinogen + H2O = hydroxymethylbilane + 4 NH4(+) [RHEA:13185]
Step 3 of 4: uroporphyrinogen-III synthase (EC 4.2.1.75). Genes: HMPREF1177_00119 (V7IHW4)
  hydroxymethylbilane = uroporphyrinogen III + H2O [RHEA:18965]
Step 4 of 4: uroporphyrinogen decarboxylase (EC 4.1.1.37). Genes: hemE (HMPREF1177_00244, V7IIA9)
  uroporphyrinogen III + 4 H(+) = coproporphyrinogen III + 4 CO2 [RHEA:19865]

Sub-pathway: protoporphyrinogen-IX from coproporphyrinogen-III (AdoMet route)
Step 1 of 1: coproporphyrinogen dehydrogenase (EC 1.3.98.3). Genes: HMPREF1177_01397 (V7IEE1)
  coproporphyrinogen III + 2 S-adenosyl-L-methionine = protoporphyrinogen IX + 2 5'-deoxyadenosine + 2 L-methionine + 2 CO2 [RHEA:15425]

Sub-pathway: protoporphyrin-IX from protoporphyrinogen-IX
Step 1 of 1. Genes: HMPREF1177_00639 (V7IEK9)
  protoporphyrinogen IX + 3 A = protoporphyrin IX + 3 AH2 [RHEA:62000]
